FMN biosynthesis in Paralteromonas sediminis

Class: Cofactor biosynthesis. Proteins placed by automatic annotation (unreviewed entries).

Sub-pathway: FMN from riboflavin (ATP route)
Step 1 of 1: riboflavin kinase (EC 2.7.1.26); FAD synthase (EC 2.7.7.2). Genes: DRW07_12445 (A0A3N5Z932)
  riboflavin + ATP = FMN + ADP + H(+) [RHEA:14357]
  FMN + ATP + H(+) = FAD + diphosphate [RHEA:17237]
